Polypeptide chain elongation in Vibrio brasiliensis LMG 20546

Class: Protein biosynthesis. Proteins placed by automatic annotation (unreviewed entries).

Other members. Genes: efp (VIBR0546_08344, E8LZS3)
